A KEGG organism pathway
Organism: Otolemur garnettii (small-eared galago) (Eukaryotes > Animals > Mammals > Primates)
Genes are placed on KEGG's reference pathway by orthology. The organism may not use every step.

Interactions and regulation (reference wiring, genes placed by orthology)
- Key: -> activation, -| inhibition, => induced expression, =| repressed expression, --- binding, -+- dissociation, ..> indirect effect, -/- lost interaction, ... state change.
- EGFR -> SHC1
- SHC1 -> SOS2/SOS1
- SOS2/SOS1 -> KRAS
- KRAS -> BRAF
- BRAF --- YWHAQ group (YWHAQ, YWHAZ, YWHAB, 100945575 [YWHAB_Q_Z], 100953470 [YWHAB_Q_Z])
- BRAF phosphorylates MAP2K1
- MAP2K1 phosphorylates MAPK1/MAPK3
- MAPK1/MAPK3 -| CIC; TLE3 group (TLE3, TLE6, TLE1, TLE2, 100948361 [GRO]); ETV7/ETV6 (phosphorylation)
- MAPK1/MAPK3 phosphorylates ETS1
- ETS1 => PROX1
- TLE3 group =| NR2E1
- CIC =| NR2E1
- ETV7/ETV6 =| PROX1
- RASA1 -| KRAS
- ROS1 -> GRB2; PTPN11
- GRB2 -> SOS2/SOS1
- PTPN11 -> GRB2
- SPRY2 -| GRB2
- SPRY2 -> RASA3
- RASA3 -| KRAS
- PPP2CA/PPP2CB dephosphorylates KSR2 and BRAF
- KSR2 --- YWHAQ group
- CNKSR2 -> BRAF
- CNKSR2 --- SAMD12/SAMD10
- IPO7 -> MAPK1/MAPK3
- XPO1 -| ETV7/ETV6
- SIAH1 group (SIAH1, 100943149 [SIAH1], 100943948 [SIAH1], 100945306 [SIAH1], 100945371 [SIAH1], 100949715 [SIAH1], 100951173 [SIAH1], 100962144 [SIAH1]) --- TBL1X/TBL1XR1
- SIAH1 group -> UBE2D1 group (UBE2D1, UBE2D3, UBE2D2, UBE2D4)
- FRK phosphorylates DOK2
- SRC phosphorylates DOK2
- TEC phosphorylates DOK2
- RREB1 -| JUN
- JUN => BMP4; PFN4 group (PFN4, PFN3, PFN1, PFN2); DUSP10
- DUSP10 -| MAPK9/MAPK10/MAPK8 (dephosphorylation)
- MAPK9/MAPK10/MAPK8 phosphorylates JUN
- MAPK9/MAPK10/MAPK8 -| ETV7/ETV6 (phosphorylation)
- ETV7/ETV6 =| BMP4; PFN4 group; DUSP10
- RAC1 -> TNIK; MAP3K9
- TNIK phosphorylates MAP3K9 and MAP3K7
- TNIK --- TRAF6
- TRAF6 --- MAP3K7
- MAP3K7 phosphorylates MAP2K7 and MAP2K4
- MAP2K4 phosphorylates MAPK9/MAPK10/MAPK8
- MAP2K7 phosphorylates MAPK9/MAPK10/MAPK8
- MAP3K9 phosphorylates MAP2K7
- PPM1B -| MAP3K9; MAP3K7 (dephosphorylation)
- STRN4/STRN/STRN3 --- MAPK9/MAPK10/MAPK8; MAP2K7; JUN
- CYLD -> TRAF6
- TAB2 --- TRAF6; MAP3K7
- MAP3K4 phosphorylates MAP2K3
- MAP2K3 phosphorylates MAPK14 group (MAPK14, MAPK13, MAPK11, MAPK12)
- MAPK14 group phosphorylates ATF2 and MEF2A
- MAPK14 group => TBX2 (indirect effect)
- ATF2 => DUOX2/DUOX1
- MEF2A => SOD2
- MAP3K5 phosphorylates MAP2K3
- MAP3K7 phosphorylates MAP2K3
- MAP3K9 phosphorylates MAP2K3
- BMP4 -> BMPR1B
- BMPR1B ..> MAPK14 group

Genes
- ETS1 (100944541): protein C-ets-1 [K02678]
- SOS2 (100943020): son of sevenless homolog 2 [K03099]
- SOS1 (100958517): son of sevenless homolog 1 isoform X1 [K03099]
- TRAF6 (100945817): TNF receptor-associated factor 6 [K03175; EC 2.3.2.27]
- ETV7 (100946398): ETS translocation variant 6/7 [K03211]
- ETV6 (100960812): ETS translocation variant 6/7 [K03211]
- RASA1 (100956457): ras GTPase-activating protein 1 [K04352]
- EGFR (100950302): epidermal growth factor receptor isoform X1 [K04361; EC 2.7.10.1]
- GRB2 (100948701): growth factor receptor-bound protein 2 [K04364]
- BRAF (100955336): serine/threonine-protein kinase B-raf isoform X1 [K04365; EC 2.7.11.1]
- MAP2K1 (100959926): dual specificity mitogen-activated protein kinase kinase 1 [K04368; EC 2.7.12.2]
- MAPK1 (100951533): mitogen-activated protein kinase 1 [K04371; EC 2.7.11.24]
- MAPK3 (100957343): mitogen-activated protein kinase 3 [K04371; EC 2.7.11.24]
- PPP2CA (100947082): serine/threonine-protein phosphatase 2A catalytic subunit alpha isoform [K04382; EC 3.1.3.16]
- PPP2CB (100949483): serine/threonine-protein phosphatase 2A catalytic subunit beta isoform [K04382; EC 3.1.3.16]
- RAC1 (100951369): ras-related C3 botulinum toxin substrate 1 [K04392]
- TAB2 (100955970): TGF-beta-activated kinase 1 and MAP3K7-binding protein 2 [K04404]
- MAP3K9 (100941407): mitogen-activated protein kinase kinase kinase 9 [K04417; EC 2.7.11.25]
- MAP3K5 (100943232): mitogen-activated protein kinase kinase kinase 5 isoform X1 [K04426; EC 2.7.11.25]
- MAP3K7 (100962907): mitogen-activated protein kinase kinase kinase 7 isoform X1 [K04427; EC 2.7.11.25]
- MAP3K4 (100949460): mitogen-activated protein kinase kinase kinase 4 isoform X2 [K04428; EC 2.7.11.25]
- MAP2K4 (100945898): dual specificity mitogen-activated protein kinase kinase 4 isoform X4 [K04430; EC 2.7.12.2]
- MAP2K7 (100966900): dual specificity mitogen-activated protein kinase kinase 7 isoform X4 [K04431; EC 2.7.12.2]
- MAP2K3 (100955929): dual specificity mitogen-activated protein kinase kinase 3 isoform X2 [K04432; EC 2.7.12.2]
- MAPK9 (100957169): mitogen-activated protein kinase 9 isoform X1 [K04440; EC 2.7.11.24]
- MAPK10 (100960275): mitogen-activated protein kinase 10 isoform X1 [K04440; EC 2.7.11.24]
- MAPK8 (100967053): mitogen-activated protein kinase 8 isoform X1 [K04440; EC 2.7.11.24]
- MAPK14 (100956269): mitogen-activated protein kinase 14 isoform X1 [K04441; EC 2.7.11.24]
- MAPK13 (100957118): mitogen-activated protein kinase 13 [K04441; EC 2.7.11.24]
- MAPK11 (100963993): mitogen-activated protein kinase 11 isoform X2 [K04441; EC 2.7.11.24]
- MAPK12 (100964304): mitogen-activated protein kinase 12 [K04441; EC 2.7.11.24]
- JUN (100965098): transcription factor AP-1 [K04448]
- ATF2 (100966891): cyclic AMP-dependent transcription factor ATF-2 [K04450]
- PPM1B (100940924): protein phosphatase 1B isoform X3 [K04461; EC 3.1.3.16]
- TLE3 (100941634): transducin-like enhancer protein 3 [K04497]
- 100948361: transducin-like enhancer protein 4 isoform X2 [K04497]
- TLE6 (100948918): transducin-like enhancer protein 6 [K04497]
- TLE1 (100949071): transducin-like enhancer protein 1 isoform X4 [K04497]
- TLE2 (100949232): transducin-like enhancer protein 2 [K04497]
- 100943149: E3 ubiquitin-protein ligase SIAH1-like [K04506; EC 2.3.2.27]
- 100943948: E3 ubiquitin-protein ligase SIAH1-like [K04506; EC 2.3.2.27]
- 100945306: E3 ubiquitin-protein ligase SIAH1-like [K04506; EC 2.3.2.27]
- 100945371: E3 ubiquitin-protein ligase SIAH1-like [K04506; EC 2.3.2.27]
- 100949715: E3 ubiquitin-protein ligase SIAH1-like [K04506; EC 2.3.2.27]
- 100951173: E3 ubiquitin-protein ligase Siah1-like [K04506; EC 2.3.2.27]
- SIAH1 (100959034): E3 ubiquitin-protein ligase SIAH1 isoform X2 [K04506; EC 2.3.2.27]
- 100962144: E3 ubiquitin-protein ligase SIAH1-like [K04506; EC 2.3.2.27]
- TBL1X (100951462): F-box-like/WD repeat-containing protein TBL1X [K04508]
- TBL1XR1 (100963535): F-box-like/WD repeat-containing protein TBL1XR1 [K04508]
- SOD2 (100953881): superoxide dismutase [Mn], mitochondrial [K04564; EC 1.15.1.1]
- BMP4 (100961860): bone morphogenetic protein 4 [K04662]
- ROS1 (100963774): LOW QUALITY PROTEIN: proto-oncogene tyrosine-protein kinase ROS [K05088; EC 2.7.10.1]
- SRC (100941865): proto-oncogene tyrosine-protein kinase Src [K05704; EC 2.7.10.2]
- PFN4 (100953981): profilin-4 [K05759]
- PFN3 (100960556): profilin-3 [K05759]
- PFN1 (100961857): profilin-1 [K05759]
- PFN2 (100964647): profilin-2 isoform X1 [K05759]
- SHC1 (100966694): SHC-transforming protein 1 isoform X2 [K06279]
- UBE2D1 (100950162): ubiquitin-conjugating enzyme E2 D1 [K06689; EC 2.3.2.23]
- UBE2D3 (100951899): ubiquitin-conjugating enzyme E2 D3 [K06689; EC 2.3.2.23]
- UBE2D2 (100959697): ubiquitin-conjugating enzyme E2 D2 [K06689; EC 2.3.2.23]
- UBE2D4 (100964707): ubiquitin-conjugating enzyme E2 D4 isoform X4 [K06689; EC 2.3.2.23]
- PTPN11 (100955860): tyrosine-protein phosphatase non-receptor type 11 isoform X2 [K07293; EC 3.1.3.48]
- TEC (100940845): tyrosine-protein kinase Tec [K07364; EC 2.7.10.2]
- KRAS (100953050): GTPase KRas isoform X3 [K07827]
- NR2E1 (100948024): nuclear receptor subfamily 2 group E member 1 [K08545]
- CYLD (100961645): ubiquitin carboxyl-terminal hydrolase CYLD isoform X1 [K08601; EC 3.4.19.12]
- TNIK (100956302): TRAF2 and NCK-interacting protein kinase isoform X1 [K08840; EC 2.7.11.1]
- FRK (100958634): tyrosine-protein kinase FRK [K08892; EC 2.7.10.2]
- MEF2A (100942688): myocyte-specific enhancer factor 2A isoform X2 [K09260]
- TBX2 (100946955): T-box protein 2 [K10176]
- RASA3 (100966719): Ras GTPase-activating protein 3 [K12380]
- DUOX2 (100944838): dual oxidase 2 [K13411; EC 1.6.3.1, 1.11.1.-]
- DUOX1 (100951355): dual oxidase 1 [K13411; EC 1.6.3.1, 1.11.1.-]
- BMPR1B (100954342): bone morphogenetic protein receptor type-1B [K13578; EC 2.7.11.30]
- XPO1 (100966027): exportin-1 [K14290]
- 100945575: LOW QUALITY PROTEIN: 14-3-3 protein beta/alpha-like [K16197]
- YWHAQ (100948188): 14-3-3 protein theta [K16197]
- 100953470: 14-3-3 protein zeta/delta [K16197]
- YWHAZ (100953720): 14-3-3 protein zeta/delta [K16197]
- YWHAB (100958798): 14-3-3 protein beta/alpha [K16197]
- SPRY2 (100962869): protein sprouty homolog 2 [K17383]
- CNKSR2 (100964999): connector enhancer of kinase suppressor of ras 2 isoform X1 [K17536]
- STRN4 (100942439): striatin-4 isoform X2 [K17608]
- STRN (100953271): striatin [K17608]
- STRN3 (100954621): striatin-3 isoform X4 [K17608]
- KSR2 (100946203): kinase suppressor of Ras 2 [K18529; EC 2.7.11.1]
- RREB1 (100953868): ras-responsive element-binding protein 1 [K20210]
- PROX1 (100950785): prospero homeobox 1 [K20211]
- DUSP10 (100941455): dual specificity protein phosphatase 10 [K20216; EC 3.1.3.16, 3.1.3.48]
- IPO7 (100948018): importin-7 [K20223]
- CIC (100946775): capicua transcriptional repressor [K20225]
- DOK2 (100946415): docking protein 2 isoform X2 [K20234]
- SAMD12 (100946141): sterile alpha motif domain-containing protein 10/12 [K28209]
- SAMD10 (100956477): sterile alpha motif domain-containing protein 10/12 [K28209]

This pathway is MAPK signaling pathway - fly - Otolemur garnettii (small-eared galago).
KEGG pathway oga04013
Class: Environmental Information Processing > Signal transduction
